Ascorbate and aldarate metabolism in Cyanothece sp. (strain PCC 7424)
Subsystem of Path2Models BMID000000141114, a genome-scale metabolic model of Cyanothece sp. (strain PCC 7424). It holds 3 reactions and 5 genes.
The model assigns no subsystems; reactions are grouped by the KEGG pathway of their KEGG reaction, so a group may be only a fragment of its pathway. Arrows are two-way because the pipeline did not curate directions.

reaction | equation | compartment | EC | gene rule | PMID
MNXR5727_i: 2,5-dioxopentanoate:NADP+ 5-oxidoreductase | H2O + NADP(+) + 2,5-dioxopentanoate ⇌ 2 H(+) + 2-oxoglutarate + NADPH | intracellular | 1.2.1.-, 1.2.1.26, 1.2.1.3 | PCC7424_0165 or PCC7424_2213 or PCC7424_3759 | -
MNXR24865_i: UDP-glucose:NAD+ 6-oxidoreductase | H2O + UDP-D-glucose(2-) + 2 NAD(+) ⇌ 3 H(+) + 2 NADH(2-) + UDP-alpha-D-glucuronate(3-) | intracellular | 1.1.1.22 | PCC7424_1850 or MetaCyc_GJP7_1872_MONOMER | -
MNXR31570_i: D-Glucuronolactone:NAD+ oxidoreductase | 3 H(+) + NADH(2-) + D-glucarate ⇌ D-glucurono-6,3-lactone + 2 H2O + NAD(+) | intracellular | 1.2.1.3 | PCC7424_0165 or PCC7424_2213 or PCC7424_3759 | -

Genes: PCC7424_1850, MetaCyc_GJP7_1872_MONOMER, PCC7424_0165, PCC7424_2213, PCC7424_3759